A KEGG organism pathway
Organism: Aquarana catesbeiana (American bullfrog) (Eukaryotes > Animals > Amphibians > Anura)
Derived from the reference map by orthology, which does not show that the pathway is active here.

[Genes]
AMPD3 (141111885): AMP deaminase [K01490; EC 3.5.4.6]
AMPD1 (141128414): AMP deaminase [K01490; EC 3.5.4.6]
AMPD2 (141128542): AMP deaminase [K01490; EC 3.5.4.6]
ATP1A3 (141110589): sodium/potassium-transporting ATPase subunit alpha-3 [K01539; EC 7.2.2.13]
141116998: sodium/potassium-transporting ATPase subunit alpha-2 [K01539; EC 7.2.2.13]
ATP1B4 (141108147): (RefSeq) protein ATP1B4 isoform X1 [K01540]
ATP1B1 (141128378): (RefSeq) sodium/potassium-transporting ATPase subunit beta-1 isoform X1 [K01540]
141133884: sodium/potassium-transporting ATPase subunit beta-2-like [K01540]
141133885: sodium/potassium-transporting ATPase subunit beta-2-like isoform X1 [K01540]
ATP1B3 (141139483): (RefSeq) sodium/potassium-transporting ATPase subunit beta-3 [K01540]
ENO1 (141111063): enolase 1/2/3 [K01689; EC 4.2.1.11]
ENO3 (141133593): enolase 1/2/3 [K01689; EC 4.2.1.11]
FMN2 (141140395): formin 2 [K02184]
DAAM1 (141117215): dishevelled associated activator of morphogenesis [K04512]
DAAM2 (141141063): dishevelled associated activator of morphogenesis [K04512]
COMP (141105914): cartilage oligomeric matrix protein [K04659]
THBS3 (141116455): thrombospondin-3 [K04659]
THBS2 (141140549): thrombospondin-2 [K04659]
DCN (141132127): decorin [K04660]
LAMA2 (141140270): laminin subunit alpha-2 isoform X1 [K05637]
LAMA1 (141145072): laminin subunit alpha-1 [K05637]
ACTG1 (141113637): actin, cytoplasmic 2 [K05692]
ACTB (141146683): actin, cytoplasmic 1 [K05692]
VCL (141106209): vinculin isoform X1 [K05700]
FN1 (141146867): fibronectin isoform X1 [K05717]
141144314: integrin beta-1-A-like [K05719]
141144315: integrin beta-1-A-like [K05719]
141144316: integrin beta-1-A-like isoform X1 [K05719]
141144317: integrin beta-1-A [K05719]
MYL1 (141146848): myosin light chain 1 [K05738]
141132489: diaphanous 1 [K05740]
DIAPH2 (141107423): diaphanous 2 [K05741]
DIAPH3 (141127612): diaphanous 3 [K05745]
141102624: troponin C, slow skeletal and cardiac muscles [K05865]
141141513: troponin C, slow skeletal and cardiac muscles [K05865]
SPTAN1 (141108458): spectrin alpha, non-erythrocytic (fodrin) [K06114]
SPTBN4 (141107640): spectrin beta, non-erythrocytic 1/4/5 [K06115]
SPTBN5 (141116536): spectrin beta, non-erythrocytic 1/4/5 [K06115]
SPTBN1 (141140975): spectrin beta, non-erythrocytic 1/4/5 [K06115]
COL1A1 (141114219): collagen alpha-1(I) chain [K06236]
COL1A2 (141144171): collagen alpha-2(I) chain [K06236]
COL4A5 (141108121): collagen alpha-5(IV) chain isoform X1 [K06237]
COL4A6 (141108122): collagen alpha-6(IV) chain isoform X1 [K06237]
COL4A2 (141127744): collagen alpha-2(IV) chain [K06237]
COL4A1 (141127745): collagen alpha-1(IV) chain [K06237]
141144549: collagen type VI alpha [K06238]
COL6A6 (141144550): collagen alpha-6(VI) chain [K06238]
COL6A3 (141146877): collagen alpha-3(VI) chain [K06238]
COL6A2 (141146917): collagen alpha-2(VI) chain isoform X1 [K06238]
COL6A1 (141146920): collagen alpha-1(VI) chain [K06238]
AGRN (141111072): agrin [K06254]
HSPG2 (141110216): basement membrane-specific heparan sulfate proteoglycan core protein [K06255]
DAG1 (141102743): dystroglycan 1 [K06265]
TLN1 (141124064): talin-1 isoform X1 [K06271]
TLN2 (141131626): talin-2 isoform X1 [K06271]
ZYX (141105806): zyxin isoform X1 [K06273]
141114169: LOW QUALITY PROTEIN: integrin alpha-IIb-like [K06476]
141114170: integrin alpha-IIb-like isoform X1 [K06476]
141114175: integrin alpha-IIb-like [K06476]
141114176: integrin alpha-IIb-like [K06476]
ITGA1 (141133129): LOW QUALITY PROTEIN: integrin alpha-1 [K06480]
ITGA2 (141133137): integrin alpha-2 [K06481]
ITGA3 (141114202): integrin alpha-3 isoform X1 [K06482]
ITGA4 (141146937): integrin alpha-4 [K06483]
ITGA5 (141127321): integrin alpha-5 [K06484]
ITGA6 (141146989): integrin alpha-6 isoform X1 [K06485]
ITGAV (141108513): integrin alpha-V [K06487]
ITGB3 (141114148): integrin beta-3 [K06493]
141113355: LOW QUALITY PROTEIN: integrin beta-4-like [K06525]
ITGB4 (141114452): integrin beta-4 [K06525]
ITGA7 (141127502): integrin alpha-7 isoform X1 [K06583]
ITGA8 (141144217): integrin alpha-8 [K06584]
ITGA9 (141144666): integrin alpha-9 isoform X1 [K06585]
ITGA10 (141116860): integrin alpha-10 [K06586]
ITGA11 (141131215): integrin alpha-11 isoform X1 [K06587]
141147290: integrin beta 5 [K06588]
ITGB6 (141147056): integrin beta-6 [K06589]
ITGB7 (141127281): integrin beta-7 [K06590]
ITGB8 (141144401): integrin beta-8 [K06591]
FBN1 (141133908): fibrillin-1 [K06825]
NID2 (141116780): nidogen (entactin) [K06826]
DSG2 (141145131): desmoglein 2 [K07597]
141145130: desmocollin 2 [K07601]
VIM (141144242): vimentin [K07606]
141140138: desmin [K07610]
DES (141147169): desmin [K07610]
LMNB2 (141107853): lamin B [K07611]
141131384: lamin B [K07611]
LMNB1 (141139066): lamin B [K07611]
BGN (141108497): biglycan [K08118]
COL9A3 (141114036): collagen alpha-3(IX) chain [K08131]
COL9A2 (141128242): collagen alpha-2(IX) chain [K08131]
COL9A1 (141140023): collagen alpha-1(IX) chain isoform X1 [K08131]
CAPN3 (141117597): calpain-3 [K08573; EC 3.4.22.54]
ANK2 (141110949): ankyrin-2 [K09255]
ANK3 (141105987): ankyrin-3 [K09259]
TPM3 (141116789): tropomyosin 3 [K09290]
CSRP3 (141112938): cysteine and glycine-rich protein [K09377]
CSRP1 (141128604): cysteine and glycine-rich protein [K09377]
CSRP2 (141132040): cysteine and glycine-rich protein [K09377]
JUP (141114302): junction plakoglobin [K10056]
MYL2 (141127382): myosin regulatory light chain 2, ventricular/cardiac muscle isoform [K10351]
141101800: myosin-11 isoform X1 [K10352]
141131964: F-actin-capping protein subunit alpha [K10364]
141131965: F-actin-capping protein subunit alpha [K10364]
141131967: F-actin-capping protein subunit alpha [K10364]
CAPZB (141110269): F-actin-capping protein subunit beta [K10365]
TMOD1 (141102053): tropomodulin [K10370]
TMOD4 (141117002): tropomodulin [K10370]
141131434: tropomodulin [K10370]
141131438: tropomodulin [K10370]
TNNI1 (141130011): troponin I, slow skeletal muscle [K10371]
141132654: troponin I, slow skeletal muscle [K10371]
TNNT1 (141110079): troponin T, slow skeletal muscle [K10372]
TPM2 (141124066): tropomyosin 2 [K10374]
TPM4 (141105953): tropomyosin 4 [K10375]
DSP (141144911): desmoplakin [K10381]
PLEC (141145553): plectin [K10388]
TRIM54 (141138980): tripartite motif-containing protein 54 [K10653]
TRIM55 (141145234): tripartite motif-containing protein 55 [K10654]
TRIM63 (141128693): tripartite motif-containing protein 63 [K10655; EC 2.3.2.27]
TNNC2 (141113266): troponin C, skeletal muscle isoform X1 [K12042]
TNNI2 (141112167): troponin I, fast skeletal muscle [K12043]
141110081: troponin I, cardiac muscle [K12044]
TNNT3 (141112168): troponin T, fast skeletal muscle [K12046]
MYBPC1 (141132209): myosin-binding protein C, slow-type [K12557]
SGCD (141132586): delta-sarcoglycan [K12563]
SGCG (141127196): gamma-sarcoglycan [K12564]
SGCA (141114218): alpha-sarcoglycan [K12565]
SGCB (141115242): beta-sarcoglycan [K12566]
TTN (141146946): titin [K12567; EC 2.7.11.1]
MYBPC3 (141112026): myosin-binding protein C, cardiac-type [K12568]
LMNA (141116813): lamin A/C [K12641]
PKP2 (141132826): plakophilin 2 [K12642]
MYL3 (141145616): myosin light chain 3 [K12749]
MYL4 (141114124): myosin light chain 4 [K12750]
MYL7 (141134665): myosin regulatory light chain 2, atrial isoform isoform X1 [K12754]
MYL9 (141113433): myosin regulatory light polypeptide 9 [K12755]
MYL11 (141148118): myosin regulatory light chain 11 [K12758]
FHL2 (141127881): four and a half LIM domains protein 2 [K14380]
SDC2 (141145384): (RefSeq) syndecan-2 [K16336]
SDC3 (141128335): syndecan 3 [K16337]
141113188: syndecan 4 [K16338]
THBS1 (141116864): thrombospondin-1 [K16857]
FBLN2 (141102625): fibulin 1/2 [K17307]
FBLN1 (141132920): fibulin 1/2 [K17307]
OBSCN (141144089): obscurin-RhoGEF [K17531; EC 2.7.11.1]
NEB (141147087): nebulin [K18267]
SYNE1 (141140530): nesprin-1 [K19326]
SYNE2 (141117101): nesprin-2 [K19346]
SUN2 (141103199): SUN domain-containing protein 1/2 [K19347]
SUN1 (141148941): SUN domain-containing protein 1/2 [K19347]
LBR (141140819): Delta14-sterol reductase (lamin-B receptor) [K19532; EC 1.3.1.70]
LDB3 (141106183): PDZ and LIM domain protein 5/6/7 [K19867]
PDLIM5 (141109820): PDZ and LIM domain protein 5/6/7 [K19867]
PDLIM7 (141132267): PDZ and LIM domain protein 5/6/7 [K19867]
TCAP (141114434): telethonin [K19879]
ACTN3 (141112366): actinin alpha 2/3 [K21073]
ANKRD1 (141106043): ankyrin repeat domain-containing protein 1 [K21433]
SYNE3 (141116897): nesprin-3 [K21761]
MYPN (141106062): myopalladin [K22028]
LMOD3 (141103054): leiomodin [K22030]
LMOD1 (141128657): leiomodin [K22030]
LMOD2 (141131937): leiomodin [K22030]
SSPN (141132837): sarcospan [K22194]
141107789: fibrillin 2/3 [K23342]
FBN2 (141139165): fibrillin 2/3 [K23342]
PDLIM1 (141106082): PDZ and LIM domain protein 1/2/3/4 [K23353]
PDLIM3 (141113994): PDZ and LIM domain protein 1/2/3/4 [K23353]
PDLIM4 (141132372): PDZ and LIM domain protein 1/2/3/4 [K23353]
SPTBN2 (141112358): spectrin beta, non-erythrocytic 2 [K23932]
FMNL1 (141114195): formic-like protein [K23957]
FMNL3 (141127537): formic-like protein [K23957]
FMNL2 (141147083): formic-like protein [K23957]
INF2 (141117232): inverted formin-2 [K23958]
SNTA1 (141113294): alpha-syntrophin [K24063]
141112885: beta-syntrophin [K24064]
SNTB1 (141145471): beta-syntrophin [K24064]
SYNPO2 (141111181): synaptopodin-2 [K24066]
141108410: myosin-4-like [K24220]
141113586: myosin-4-like [K24220]
FHL3 (141128305): four and a half LIM domains protein 3 [K24414]
NRAP (141105769): nebulin-related-anchoring protein [K24421]
141128673: myosin-binding protein H [K24494]
MYOM3 (141128284): myomesin [K24495]
MYOM2 (141139971): myomesin [K24495]
MYOM1 (141145084): myomesin [K24495]
141144254: uncharacterized protein isoform X1 [K25865]
DTNA (141145148): dystrobrevin alpha [K26998]
SGCE (141144167): epsilon-sarcoglycan [K27061]
SGCZ (141114522): zeta-sarcoglycan [K27062]
XIRP1 (141144380): xin actin-binding repeat-containing protein [K27381]
XIRP2 (141147024): xin actin-binding repeat-containing protein [K27381]
CKM (141107373): creatine kinase M-type [K27382; EC 2.7.3.2]
FLNC (141131727): filamin-C [K27393]
TMEM43 (141102781): transmembrane protein 43 [K27488]

This pathway is Cytoskeleton in muscle cells - Aquarana catesbeiana (American bullfrog).
KEGG pathway acat04820
Class: Cellular Processes > Cell motility
